Organism: Christiangramia salexigens. Proteins placed by automatic annotation (unreviewed entries).

Sub-pathway: CoA from (R)-pantothenate
Step 1 of 5: pantothenate kinase (EC 2.7.1.33). Genes: coaX (LPB144_11820, A0A1L3J7H0)
  (R)-pantothenate + ATP = (R)-4'-phosphopantothenate + ADP + H(+) [RHEA:16373]
Step 3 of 5: phosphopantothenoylcysteine decarboxylase (EC 4.1.1.36); phosphopantothenate--cysteine ligase (CTP) (EC 6.3.2.5). Genes: coaBC (LPB144_00575, A0A1L3J1J5)
  N-[(R)-4-phosphopantothenoyl]-L-cysteine + H(+) = (R)-4'-phosphopantetheine + CO2 [RHEA:16793]
  (R)-4'-phosphopantothenate + L-cysteine + CTP = N-[(R)-4-phosphopantothenoyl]-L-cysteine + CMP + diphosphate + H(+) [RHEA:19397]
Step 4 of 5: pantetheine-phosphate adenylyltransferase (EC 2.7.7.3). Genes: coaD (LPB144_13160, A0A1L3J847)
  (R)-4'-phosphopantetheine + ATP + H(+) = 3'-dephospho-CoA + diphosphate [RHEA:19801]
Step 5 of 5: dephospho-CoA kinase (EC 2.7.1.24). Genes: coaE (LPB144_00605, A0A1L3J1J7)
  3'-dephospho-CoA + ATP = ADP + CoA + H(+) [RHEA:18245]

Pathway: coenzyme A biosynthesis (cofactor biosynthesis) in Christiangramia salexigens.
